AMP biosynthesis via de novo pathway in Stenotrophomonas chelatiphaga

Class: Purine metabolism. Proteins placed by automatic annotation (unreviewed entries).

Sub-pathway: AMP from IMP
Step 1 of 2: adenylosuccinate synthase (EC 6.3.4.4). Genes: purA (ABB28_14800, A0A0R0CS94)
  IMP + L-aspartate + GTP = N(6)-(1,2-dicarboxyethyl)-AMP + GDP + phosphate + 2 H(+) [RHEA:15753]
Step 2 of 2: adenylosuccinate lyase (EC 4.3.2.2). Genes: ABB28_17160 (A0A0R0CKS6)
  N(6)-(1,2-dicarboxyethyl)-AMP = fumarate + AMP [RHEA:16853]
  (2S)-2-[5-amino-1-(5-phospho-beta-D-ribosyl)imidazole-4-carboxamido]succinate = 5-amino-1-(5-phospho-beta-D-ribosyl)imidazole-4-carboxamide + fumarate [RHEA:23920]
